A KEGG organism pathway
Organism: Thermospira aquatica (Prokaryotes > Bacteria > Spirochaetota > Thermospira)
Projected from a reference pathway through KEGG orthologs, so not all of it need apply to this organism.
Only part of this genome's gene assignments is listed here.

## Reactions
D-Alanine => D-Alanyl-D-alanine. ATP + 2 D-Alanine <=> ADP + Orthophosphate + D-Alanyl-D-alanine (R01150, EC 6.3.2.4). Catalysed by D-alanine-D-alanine ligase: KDW03_11145.
D-Glutamine => D-Glutamate. D-Glutamine + H2O <=> D-Glutamate + Ammonia (R01579, EC 3.5.1.2). Catalysed by phosphoribosylformylglycinamidine synthase subunit PurQ / glutaminase: purQ (KDW03_05010).
D-Glutamate => UDP-N-acetylmuramoyl-L-alanyl-D-glutamate. ATP + UDP-N-acetylmuramoyl-L-alanine + D-Glutamate <=> ADP + Orthophosphate + UDP-N-acetylmuramoyl-L-alanyl-D-glutamate (R02783, EC 6.3.2.9). Catalysed by UDP-N-acetylmuramoylalanine--D-glutamate ligase: murD (KDW03_06235).
L-Glutamate <=> D-Glutamate (R00260, EC 5.1.1.3). Catalysed by glutamate racemase: KDW03_06650.
LL-2,6-Diaminoheptanedioate <=> meso-2,6-Diaminoheptanedioate (R02735, EC 5.1.1.7). Catalysed by diaminopimelate epimerase: KDW03_04585.
meso-2,6-Diaminoheptanedioate => L-Lysine. meso-2,6-Diaminoheptanedioate <=> L-Lysine + CO2 (R00451, EC 4.1.1.20). Catalysed by diaminopimelate decarboxylase: lysA (KDW03_10665).

This pathway is D-Amino acid metabolism - Thermospira aquatica.
KEGG pathway taqu00470
Class: Metabolism > Metabolism of other amino acids
